Organism: Venturia nashicola. Proteins placed by automatic annotation (unreviewed entries).

Sub-pathway: L-leucine from 3-methyl-2-oxobutanoate
Step 2 of 4: 3-isopropylmalate dehydratase (EC 4.2.1.33). Genes: E6O75_ATG03151 (A0A4Z1P5X9)
  (2R,3S)-3-isopropylmalate = (2S)-2-isopropylmalate [RHEA:32287]
Step 3 of 4: 3-isopropylmalate dehydrogenase (EC 1.1.1.85). Genes: E6O75_ATG07520 (A0A4Z1P6E0), E6O75_ATG10718 (A0A4Z1P7S0)
  (2R,3S)-3-isopropylmalate + NAD(+) = 4-methyl-2-oxopentanoate + CO2 + NADH [RHEA:32271]

Pathway: L-leucine biosynthesis (amino-acid biosynthesis) in Venturia nashicola.
